IMP biosynthesis via de novo pathway in Maridesulfovibrio ferrireducens

Class: Purine metabolism. Proteins placed by automatic annotation (unreviewed entries).

Sub-pathway: N(1)-(5-phospho-D-ribosyl)glycinamide from 5-phospho-alpha-D-ribose 1-diphosphate
Step 1 of 2: amidophosphoribosyltransferase (EC 2.4.2.14). Genes: purF (SAMN05660337_3296, A0A1G9L6E5)
  5-phospho-beta-D-ribosylamine + L-glutamate + diphosphate = 5-phospho-alpha-D-ribose 1-diphosphate + L-glutamine + H2O [RHEA:14905]
Step 2 of 2: phosphoribosylamine--glycine ligase (EC 6.3.4.13). Genes: purD (SAMN05660337_0888, A0A1G9D2X1)
  5-phospho-beta-D-ribosylamine + glycine + ATP = N(1)-(5-phospho-beta-D-ribosyl)glycinamide + ADP + phosphate + H(+) [RHEA:17453]

Sub-pathway: N(2)-formyl-N(1)-(5-phospho-D-ribosyl)glycinamide from N(1)-(5-phospho-D-ribosyl)glycinamide (10-formyl THF route)
Step 1 of 1: phosphoribosylglycinamide formyltransferase 1 (EC 2.1.2.2). Genes: purN (SAMN05660337_0284, A0A1G9BGB3)
  N(1)-(5-phospho-beta-D-ribosyl)glycinamide + (6R)-10-formyltetrahydrofolate = N(2)-formyl-N(1)-(5-phospho-beta-D-ribosyl)glycinamide + (6S)-5,6,7,8-tetrahydrofolate + H(+) [RHEA:15053]

Sub-pathway: N(2)-formyl-N(1)-(5-phospho-D-ribosyl)glycinamide from N(1)-(5-phospho-D-ribosyl)glycinamide (formate route)
Step 1 of 1: phosphoribosylglycinamide formyltransferase 2 (EC 6.3.1.21). Genes: purT (SAMN05660337_2385, A0A1G9I037)
  N(1)-(5-phospho-beta-D-ribosyl)glycinamide + formate + ATP = N(2)-formyl-N(1)-(5-phospho-beta-D-ribosyl)glycinamide + ADP + phosphate + H(+) [RHEA:24829]

Sub-pathway: 5-amino-1-(5-phospho-D-ribosyl)imidazole from N(2)-formyl-N(1)-(5-phospho-D-ribosyl)glycinamide
Step 1 of 2: phosphoribosylformylglycinamidine synthase (EC 6.3.5.3). Genes: purL (SAMN05660337_1818, A0A1G9G3F4)
  N(2)-formyl-N(1)-(5-phospho-beta-D-ribosyl)glycinamide + L-glutamine + ATP + H2O = 2-formamido-N(1)-(5-O-phospho-beta-D-ribosyl)acetamidine + L-glutamate + ADP + phosphate + H(+) [RHEA:17129]
Step 2 of 2: phosphoribosylformylglycinamidine cyclo-ligase (EC 6.3.3.1). Genes: purM (SAMN05660337_2578, A0A1G9IYX7)
  2-formamido-N(1)-(5-O-phospho-beta-D-ribosyl)acetamidine + ATP = 5-amino-1-(5-phospho-beta-D-ribosyl)imidazole + ADP + phosphate + H(+) [RHEA:23032]

Sub-pathway: 5-amino-1-(5-phospho-D-ribosyl)imidazole-4-carboxylate from 5-amino-1-(5-phospho-D-ribosyl)imidazole (N5-CAIR route)
Step 2 of 2: 5-(carboxyamino)imidazole ribonucleotide mutase (EC 5.4.99.18). Genes: purE (SAMN05660337_0889, A0A1G9D3Q8)
  5-carboxyamino-1-(5-phospho-D-ribosyl)imidazole + H(+) = 5-amino-1-(5-phospho-D-ribosyl)imidazole-4-carboxylate [RHEA:13193]

Sub-pathway: 5-amino-1-(5-phospho-D-ribosyl)imidazole-4-carboxamide from 5-amino-1-(5-phospho-D-ribosyl)imidazole-4-carboxylate
Step 1 of 2: phosphoribosylaminoimidazolesuccinocarboxamide synthase (EC 6.3.2.6). Genes: purC (SAMN05660337_2379, A0A1G9I058)
  5-amino-1-(5-phospho-D-ribosyl)imidazole-4-carboxylate + L-aspartate + ATP = (2S)-2-[5-amino-1-(5-phospho-beta-D-ribosyl)imidazole-4-carboxamido]succinate + ADP + phosphate + 2 H(+) [RHEA:22628]
Step 2 of 2: adenylosuccinate lyase (EC 4.3.2.2). Genes: SAMN05660337_3099 (A0A1G9KJ28)
  N(6)-(1,2-dicarboxyethyl)-AMP = fumarate + AMP [RHEA:16853]
  (2S)-2-[5-amino-1-(5-phospho-beta-D-ribosyl)imidazole-4-carboxamido]succinate = 5-amino-1-(5-phospho-beta-D-ribosyl)imidazole-4-carboxamide + fumarate [RHEA:23920]

Sub-pathway: formate from 10-formyl-5,6,7,8-tetrahydrofolate
Step 1 of 1: formyltetrahydrofolate deformylase (EC 3.5.1.10). Genes: purU (SAMN05660337_1614, A0A1G9FM84)
  (6R)-10-formyltetrahydrofolate + H2O = (6S)-5,6,7,8-tetrahydrofolate + formate + H(+) [RHEA:19833]
